A KEGG organism pathway
Organism: Solilutibacter oculi (Prokaryotes > Bacteria > other Gammaproteobacteria > Solilutibacter)
Derived from the reference map by orthology, which does not show that the pathway is active here.
Only part of this genome's gene assignments is listed here.

Reactions:
* 1-Hydroxymethylnaphthalene => 1-Naphthaldehyde. 1-Hydroxymethylnaphthalene + NAD+ <=> 1-Naphthaldehyde + NADH + H+ (R06917, EC 1.1.1.1). Catalysed by S-(hydroxymethyl)glutathione dehydrogenase / alcohol dehydrogenase: DCD74_09170.
* (2-Naphthyl)methanol => 2-Naphthaldehyde. (2-Naphthyl)methanol + NAD+ <=> 2-Naphthaldehyde + NADH + H+ (R06927, EC 1.1.1.1). Catalysed by S-(hydroxymethyl)glutathione dehydrogenase / alcohol dehydrogenase: DCD74_09170.

Name of this pathway: Naphthalene degradation - Solilutibacter oculi
KEGG pathway lue00626
Class: Metabolism > Xenobiotics biodegradation and metabolism
